# Pinene, camphor and geraniol degradation - Bacillus rugosus
KEGG pathway bry00907
Organism: Bacillus rugosus (Prokaryotes > Bacteria > Bacilli > Bacillus)
The steps and any description are KEGG's general ones. This genome's genes are matched to them by orthology.
Class: Metabolism > Metabolism of terpenoids and polyketides

Reactions
3-Hydroxy-3-(4-methylpent-3-en-1-yl)glutaryl-CoA => 7-Methyl-3-oxo-6-octenoyl-CoA. 3-Hydroxy-3-(4-methylpent-3-en-1-yl)glutaryl-CoA <=> 7-Methyl-3-oxo-6-octenoyl-CoA + Acetate (R08090, EC 4.1.3.4). Catalysed by hydroxymethylglutaryl-CoA lyase: ldeG (M0696_09850).
7-Methyl-3-oxo-6-octenoyl-CoA => 5-Methylhex-4-enoyl-CoA. 7-Methyl-3-oxo-6-octenoyl-CoA + CoA <=> 5-Methylhex-4-enoyl-CoA + Acetyl-CoA (R08091, EC 2.3.1.16). Catalysed by acetyl-CoA acyltransferase: M0696_16535.
5-Methyl-3-oxo-4-hexenoyl-CoA => 3-Methylcrotonyl-CoA. 5-Methyl-3-oxo-4-hexenoyl-CoA + CoA <=> 3-Methylcrotonyl-CoA + Acetyl-CoA (R08095, EC 2.3.1.16). Catalysed by acetyl-CoA acyltransferase: M0696_16535.
